EMBL GEMs Pseudodesulfovibrio aespoeensis Aspo 2: Alternate Carbon Metabolism
Organism: Pseudodesulfovibrio aespoeensis Aspo 2
55 reactions and 49 genes.
The model file names no subsystems; reactions are grouped by the subsystem or pathway that their identifiers have in BiGG, VMH, KEGG or MetaCyc, so a group may be only a fragment of its pathway.

1. 2-dehydro-D-gluconate reductase (NADH) (2DGLCNRx)
   H+ + NADH + 2-Dehydro-D-gluconate → D-Gluconate + NAD+  (cytosol)
   Genes: WP_013515590.1

2. 2-dehydro-D-gluconate reductase (NADPH) (2DGLCNRy), EC 1.1.1.215
   H+ + NADPH + 2-Dehydro-D-gluconate → D-Gluconate + NADP+  (cytosol)
   Genes: WP_013515590.1

3. 2hh24dd hydratase (2HH24DDH1)
   H2O + 2-Hydroxyhepta-2-4-dienedioate → 2,4-Dihydroxyhept-2-enedioate  (cytosol)

4. 2,4-dihydroxyhept-2-ene-1,7-dioic acid aldolase (DHEDAA), EC 4.1.2.52
   2,4-Dihydroxyhept-2-enedioate → Pyruvate + Succinic semialdehyde  (cytosol)
   Genes: WP_013513066.1

5. Arabinose-5-phosphate isomerase (A5PISO), EC 5.3.1.13
   D-Ribulose 5-phosphate ⇌ D-Arabinose 5-phosphate  (cytosol)
   Genes: WP_013514151.1

6. N-acetylmuramate 6-phosphate hydrolase (ACM6PH), EC 4.2.1.126
   N-acetylmuramate 6-phosphate + H2O → N-Acetyl-D-glucosamine 6-phosphate + D-Lactate  (cytosol)

7. N-acetylmannosamine 6-phosphate epimerase (AMANAPEr), EC 5.1.3.9
   N-Acetyl-D-mannosamine 6-phosphate ⇌ N-Acetyl-D-glucosamine 6-phosphate  (cytosol)

8. N-Acetylneuraminate lyase (ACNML), EC 4.1.3.3
   N-Acetylneuraminate → N-Acetyl-D-mannosamine + Pyruvate  (cytosol)

9. N-acetyl-D-mannosamine kinase (AMANK), EC 2.7.1.60
   N-Acetyl-D-mannosamine + ATP → N-Acetyl-D-mannosamine 6-phosphate + ADP + H+  (cytosol)

10. Alcohol dehydrogenase (methanol) (ALCD1), EC 1.1.1.244
   Methanol + NAD+ ⇌ Formaldehyde + H+ + NADH  (cytosol)
   Genes: WP_013512998.1

11. Alcohol dehydrogenase (glycerol) (ALCD19), EC 1.1.1.72
   D-Glyceraldehyde + H+ + NADH ⇌ Glycerol + NAD+  (cytosol)
   Genes: WP_013512998.1

12. Glycerol dehydrogenase (GLYCDx), EC 1.1.1.6
   Glycerol + NAD+ → Dihydroxyacetone + H+ + NADH  (cytosol)
   Genes: WP_013515238.1

13. Alcohol dehydrogenase (butanol) (ALCD4), EC 1.1.1, 1.1.1.-
   NAD+ + Butanol ⇌ Butanal + H+ + NADH  (cytosol)
   Genes: WP_013512998.1

14. Butyraldehyde:ferredoxin oxidoreductase (BUTAFDOR)
   Butanal + H2O + Ferredoxin (oxidized form 4:2) ⇌ Butyrate (n-C4:0) + 3 H+ + Ferredoxin (reduced form 4:2)  (cytosol)
   Genes: WP_013514272.1

15. Pyruvate synthase (POR3b)
   2-Oxobutanoate + CoA + Ferredoxin (oxidized form 4:2) ⇌ CO2 + H+ + Propanoyl-CoA + Ferredoxin (reduced form 4:2)  (cytosol)
   Genes: WP_013516214.1 and WP_013516215.1 and WP_013516216.1 and WP_013516217.1

16. 4-methyl-2-oxopentaoate dehydrogenase (ferredoxin) (VOR1b)
   4-Methyl-2-oxopentanoate + CoA + Ferredoxin (oxidized form 4:2) ⇌ CO2 + H+ + Isovaleryl-CoA + Ferredoxin (reduced form 4:2)  (cytosol)
   Genes: WP_013516214.1 and WP_013516215.1 and WP_013516216.1 and WP_013516217.1

17. 3-methyl-2-oxobutanoate dehydrogenase (ferredoxin) (VOR2b)
   3-Methyl-2-oxobutanoate + CoA + Ferredoxin (oxidized form 4:2) ⇌ CO2 + H+ + Isobutyryl-CoA + Ferredoxin (reduced form 4:2)  (cytosol)
   Genes: WP_013516214.1 and WP_013516215.1 and WP_013516216.1 and WP_013516217.1

18. 3-methyl-2-oxopentanoate dehydrogenase (ferredoxin) (VOR3b)
   (S)-3-Methyl-2-oxopentanoate + CoA + Ferredoxin (oxidized form 4:2) ⇌ CO2 + H+ + 2-Methylbutanoyl-CoA + Ferredoxin (reduced form 4:2)  (cytosol)
   Genes: WP_013516214.1 and WP_013516215.1 and WP_013516216.1 and WP_013516217.1

19. 3-oxoacid CoA-transferase (Succinyl-CoA: 3-methylbutanoate) (OCOAT2r)
   Succinyl-CoA + 3-Methylbutanoic acid ⇌ Succinate + Isovaleryl-CoA  (cytosol)

20. Propanoyl-CoA: succinate CoA-transferase (PPCSCT), EC 2.8.3.1
   Propanoyl-CoA + Succinate → Propionate (n-C3:0) + Succinyl-CoA  (cytosol)
   Genes: WP_013513618.1

21. Acetate-CoA ligase (ADP-forming) (ACCOAL), EC 6.2.1.13
   ATP + CoA + Propionate (n-C3:0) → ADP + Phosphate + Propanoyl-CoA  (cytosol)
   Genes: WP_013513166.1

22. Phosphate acetyltransferase (PTA2), EC 2.3.1.8
   Phosphate + Propanoyl-CoA → CoA + Propanoyl phosphate  (cytosol)
   Genes: WP_013514019.1

23. Propionate kinase (PPAKr), EC 2.7.2.15
   ADP + Propanoyl phosphate ⇌ ATP + Propionate (n-C3:0)  (cytosol)
   Genes: WP_013514020.1

24. L-fucose isomerase (ARABDI), EC 5.3.1.3
   D Arabinose ⇌ D-Ribulose  (cytosol)
   Genes: WP_083808693.1

25. 3,5-cyclic-nucleotide phosphodiesterase (CDGUNPD)
   H2O + Cyclic diguanosine monophosphate → H+ + 5-Phosphoguanylyl(3->5)guanosine  (cytosol)
   Genes: WP_013512993.1 or WP_013513002.1 or WP_013513004.1 or WP_013513305.1 or WP_013513680.1 or WP_013513685.1 or WP_013513871.1 or WP_013513872.1 or WP_013515599.1 or WP_013515764.1 or WP_013516043.1

26. Diacetylchitobiose-6-phosphate hydrolase (DC6PH)
   Diacetylchitobiose-6-phosphate + H2O → N-Acetyl-D-glucosamine + N-Acetyl-D-glucosamine 6-phosphate  (cytosol)

27. Glycerol-3-phosphate dehydrogenase (NADP) (G3PD2), EC 1.1.1.94
   Glycerol 3-phosphate + NADP+ ⇌ Dihydroxyacetone phosphate + H+ + NADPH  (cytosol)
   Genes: WP_013513699.1

28. Hydroxypyruvate reductase (NADH) (HPYRRx), EC 1.1.1.81
   H+ + Hydroxypyruvate + NADH → (R)-Glycerate + NAD+  (cytosol)
   Genes: WP_013515282.1 or WP_013515590.1

29. Hydroxypyruvate reductase (NADPH) (HPYRRy), EC 1.1.1.81
   H+ + Hydroxypyruvate + NADPH → (R)-Glycerate + NADP+  (cytosol)
   Genes: WP_013515590.1

30. Ketoinositol reductase (INOSR)
   Myo-Inositol + NADP+ ⇌ H+ + NADPH + 2-Inosose  (cytosol)
   Genes: WP_013515491.1

31. 2-methylcitrate dehydratase (MCITD), EC 4.2.1.79
   2-Methylcitrate → Cis-2-Methylaconitate + H2O  (cytosol)

32. 2-methylisocitrate dehydratase (MICITDr), EC 4.2.1.99
   Cis-2-Methylaconitate + H2O ⇌ Methylisocitrate  (cytosol)
   Genes: WP_013515932.1

33. Maltodextrin phosphorylase (maltoheptaose) (MLTP3), EC 2.4.1.1
   Maltoheptaose + Phosphate ⇌ D-Glucose 1-phosphate + Maltohexaose  (cytosol)

34. Maltodextrin phosphorylase (maltopentaose) (MLTP1), EC 2.4.1.1
   Maltopentaose + Phosphate ⇌ D-Glucose 1-phosphate + Maltotetraose  (cytosol)

35. Maltodextrin phosphorylase (maltohexaose) (MLTP2), EC 2.4.1.1
   Maltohexaose + Phosphate ⇌ D-Glucose 1-phosphate + Maltopentaose  (cytosol)

36. Phosphoglucomutase (PGMT), EC 5.4.2.5
   D-Glucose 1-phosphate ⇌ D-Glucose 6-phosphate  (cytosol)
   Genes: WP_013513920.1 or WP_013515452.1

37. Alpha,alpha-trehalose-phosphate synthase (UDP-forming) (TRE6PS), EC 2.4.1.15
   D-Glucose 6-phosphate + UDPglucose → H+ + Alpha,alpha'-Trehalose 6-phosphate + UDP  (cytosol)
   Genes: WP_013515844.1

38. Trehalose-6-phosphate hydrolase (TRE6PH), EC 3.2.1.93
   H2O + Alpha,alpha'-Trehalose 6-phosphate → D-Glucose 6-phosphate + D-Glucose  (cytosol)

39. Maltodextrin glucosidase (maltotetraose) (MLTG2)
   H2O + Maltotetraose → D-Glucose + Maltotriose  (cytosol)

40. Maltodextrin glucosidase (maltotriose) (MLTG1), EC 3.2.1.20
   H2O + Maltotriose → D-Glucose + Maltose  (cytosol)

41. Phenylacetate-CoA ligase (PACCOAL), EC 6.2.1.30
   ATP + CoA + Phenylacetic acid → AMP + Phenylacetyl-CoA + Diphosphate  (cytosol)
   Genes: WP_013514726.1 or WP_013516104.1 or WP_041271353.1

42. Phosphoglycolate phosphatase (PGLYCP), EC 3.1.3.18
   2-Phosphoglycolate + H2O → Glycolate + Phosphate  (cytosol)
   Genes: WP_013514708.1 or WP_013516175.1

43. Glycolate oxidase (GLYCTO3)
   Glycolate + Menaquinone 8 → Glyoxylate + Menaquinol 8  (cytosol)
   Genes: WP_013514017.1 and WP_013514018.1

44. Glycine transaminase (GLYTA), EC 2.6.1.44
   L-Glutamate + Glyoxylate → 2-Oxoglutarate + Glycine  (cytosol)
   Genes: WP_013515283.1

45. Phosphomannomutase (PMANM), EC 5.4.2.8
   D-Mannose 1-phosphate ⇌ D-Mannose 6-phosphate  (cytosol)
   Genes: WP_013513153.1 or WP_013514909.1

46. Mannose-6-phosphate isomerase (MAN6PI), EC 5.3.1.8
   D-Mannose 6-phosphate ⇌ D-Fructose 6-phosphate  (cytosol)
   Genes: WP_013514909.1

47. Mannose 6-phosphate phosphatase (MN6PP)
   H2O + D-Mannose 6-phosphate → D-Mannose + Phosphate  (cytosol)
   Genes: WP_013513592.1

48. Hexokinase (D-mannose:ATP) (HEX4), EC 2.7.1.7
   ATP + D-Mannose → ADP + H+ + D-Mannose 6-phosphate  (cytosol)

49. Propanal:ferredoxin oxidoreductase (PPAAFDOR)
   H2O + Propanal + Ferredoxin (oxidized form 4:2) → 3 H+ + Propionate (n-C3:0) + Ferredoxin (reduced form 4:2)  (cytosol)
   Genes: WP_013514272.1

50. Phosphopentomutase 2 (deoxyribose) (PPM2), EC 5.4.2.7
   2-Deoxy-D-ribose 1-phosphate ⇌ 2-Deoxy-D-ribose 5-phosphate  (cytosol)

51. Deoxyribose-phosphate aldolase (DRPA), EC 4.1.2.4
   2-Deoxy-D-ribose 5-phosphate → Acetaldehyde + Glyceraldehyde 3-phosphate  (cytosol)
   Genes: WP_013515011.1

52. Acetaldehyde:ferredoxin oxidoreductase (ACAFDOR)
   Acetaldehyde + H2O + Ferredoxin (oxidized form 4:2) → Acetate + 3 H+ + Ferredoxin (reduced form 4:2)  (cytosol)
   Genes: WP_013514272.1

53. Alpha,alpha-trehalase (TREH), EC 3.2.1.28
   H2O + Trehalose → 2 D-Glucose  (cytosol)

54. UDPglucose 4-epimerase (UDPG4E), EC 5.1.3.2
   UDPglucose ⇌ UDPgalactose  (cytosol)
   Genes: WP_013513072.1 or WP_013514896.1 or WP_013514905.1

55. UDPglucose pyrophosphohydrolase (UDPGPpp), EC 3.6.1.9
   H2O + UDPglucose → D-Glucose 1-phosphate + 2 H+ + UMP  (periplasm)
   Genes: WP_013515490.1